EMBL GEMs Marinobacter adhaerens HP15: Threonine and Lysine Metabolism
Organism: Marinobacter adhaerens HP15
11 reactions and 16 genes.
The model file names no subsystems; reactions are grouped by the subsystem or pathway that their identifiers have in BiGG, VMH, KEGG or MetaCyc, so a group may be only a fragment of its pathway.

1. Aspartate-semialdehyde dehydrogenase, EC 1.2.1.11
   L-Aspartate 4-semialdehyde + Nicotinamide adenine dinucleotide phosphate + Phosphate <=> 4-Phospho-L-aspartate + H+ + Nicotinamide adenine dinucleotide phosphate - reduced  (cytosol)
   Genes: asd [WP_041645233_1]

2. Aspartate kinase, EC 2.7.2.4
   L-Aspartate + ATP <=> 4-Phospho-L-aspartate + ADP  (cytosol)
   Genes: KQ249_RS10735 [WP_014576751_1] or KQ249_RS02565 [WP_039882177_1]

3. L-allo-threonine dehydrogenase, EC 1.1.1.381
   L-Allo-threonine + Nicotinamide adenine dinucleotide phosphate <=> L-2-Amino-3-oxobutanoate + H+ + Nicotinamide adenine dinucleotide phosphate - reduced  (cytosol)
   Genes: KQ249_RS11280 [WP_014576843_1] or KQ249_RS12990 [WP_014577143_1] or KQ249_RS08540 [WP_041645030_1]

4. Dihydrodipicolinate synthase
   L-Aspartate 4-semialdehyde + Pyruvate => 2,3-Dihydrodipicolinate + H+ + 2 H2O  (cytosol)
   Genes: dapA [WP_014577380_1]

5. Dihydrodipicolinate reductase (NADPH), EC 1.3.1.26
   2,3-Dihydrodipicolinate + H+ + Nicotinamide adenine dinucleotide phosphate - reduced => Nicotinamide adenine dinucleotide phosphate + 2,3,4,5-Tetrahydrodipicolinate  (cytosol)
   Genes: dapB [WP_014578299_1]

6. Tetrahydrodipicolinate succinylase, EC 2.3.1.117
   H2O + Succinyl-CoA + 2,3,4,5-Tetrahydrodipicolinate => Coenzyme A + N-Succinyl-2-L-amino-6-oxoheptanedioate  (cytosol)
   Genes: dapD [WP_008170392_1]

7. Succinyldiaminopimelate transaminase, EC 2.6.1.17
   2-Oxoglutarate + N-Succinyl-LL-2,6-diaminoheptanedioate <=> L-Glutamate + N-Succinyl-2-L-amino-6-oxoheptanedioate  (cytosol)
   Genes: dapC [WP_014576627_1] or KQ249_RS19310 [WP_014578271_1] or KQ249_RS09295 [WP_041645088_1]

8. Succinyl-diaminopimelate desuccinylase, EC 3.5.1.18
   H2O + N-Succinyl-LL-2,6-diaminoheptanedioate => LL-2,6-Diaminoheptanedioate + Succinate  (cytosol)
   Genes: dapE [WP_014576625_1]

9. Diaminopimelate epimerase, EC 5.1.1.7
   LL-2,6-Diaminoheptanedioate <=> Meso-2,6-Diaminoheptanedioate  (cytosol)
   Genes: dapF [WP_008173211_1]

10. Diaminopimelate decarboxylase, EC 4.1.1.20
   Meso-2,6-Diaminoheptanedioate + H+ => CO2 + L-Lysine  (cytosol)
   Genes: lysA [WP_014575857_1]

11. Threonine synthase, EC 4.2.3.1
   H2O + O-Phospho-L-homoserine => Phosphate + L-Threonine  (cytosol)
   Genes: thrC [WP_014576270_1]

Genes: asd, KQ249_RS10735, KQ249_RS02565, KQ249_RS11280, KQ249_RS12990, KQ249_RS08540, lysA, dapF, dapB, dapA, dapE, dapC, KQ249_RS19310, KQ249_RS09295, dapD, thrC